AGORA2 Terrisporobacter glycolicus ERR2221120: Citric acid cycle
Organism: Terrisporobacter glycolicus ERR2221120
17 reactions and 18 genes.

1. aconitase (half-reaction A, Citrate hydro-lyase), EC 4.2.1.3
   Citrate ⇌ cis-Aconitate + H2O  (cytosol)
   Genes: unknown gene and ERR2221120.contigs.RAST.CDS.2858

2. aconitase (half-reaction B, Isocitrate hydro-lyase), EC 4.2.1.3
   cis-Aconitate + H2O ⇌ Isocitrate  (cytosol)
   Genes: ERR2221120.contigs.RAST.CDS.2858 and unknown gene

3. isocitrate dehydrogenase NAD irreversible
   Isocitrate + NAD+ → 2-Oxoglutarate + CO2 + NADH  (cytosol)
   Genes: ERR2221120.contigs.RAST.CDS.2859

4. isocitrate dehydrogenase (NADP), EC 1.1.1.42
   Isocitrate + NADP+ ⇌ 2-Oxoglutarate + CO2 + NADPH  (cytosol)

5. 2-oxoglutarate synthase (rev), EC 1.2.7.3
   CO2 + Reduced ferredoxin + Succinyl-CoA ⇌ 2-Oxoglutarate + CoA + Oxidized ferredoxin + H+  (cytosol)
   Genes: (ERR2221120.contigs.RAST.CDS.3680 or ERR2221120.contigs.RAST.CDS.24 or ERR2221120.contigs.RAST.CDS.1468) or (ERR2221120.contigs.RAST.CDS.3678 or ERR2221120.contigs.RAST.CDS.26 or ERR2221120.contigs.RAST.CDS.1470) or (ERR2221120.contigs.RAST.CDS.25 or ERR2221120.contigs.RAST.CDS.3679 or ERR2221120.contigs.RAST.CDS.1469) or (ERR2221120.contigs.RAST.CDS.23 or ERR2221120.contigs.RAST.CDS.3681)

6. Citrate Lyase, EC 4.1.3.6
   Citrate → Acetate + Oxaloacetate  (cytosol)
   Genes: ERR2221120.contigs.RAST.CDS.2562 or ERR2221120.contigs.RAST.CDS.2561 or ERR2221120.contigs.RAST.CDS.2563

7. Malate Dehydrogenase, EC 1.1.1.299, 1.1.1.37
   L-malate + NAD+ ⇌ H+ + NADH + Oxaloacetate  (cytosol)

8. Oxaloacetate synthase, reversible, EC 2.3.3.1, 2.3.3.3, 4.1.3.7
   Citrate + CoA + H+ ⇌ Acetyl-CoA + H2O + Oxaloacetate  (cytosol)

9. phosphoenolpyruvate carboxykinase, EC 4.1.1.49
   ATP + Oxaloacetate ⇌ ADP + CO2 + Phosphoenolpyruvate  (cytosol)

10. succinate dehyrdogenase, EC 1.3.99.1
   FADH2 + Ubiquinone-8 ⇌ FAD + Ubiquinol-8  (cytosol)

11. fumarate reductase, EC 1.3.99.1
   Fumarate + Menaquinol 8 → Menaquinone 8 + Succinate  (cytosol)

12. succinate dehydrogenase, EC 1.3.5.2
   FAD + Succinate ⇌ FADH2 + Fumarate  (cytosol)

13. fumarate reductase, EC 1.3.99.1
   2-Demethylmenaquinol 8 + Fumarate → 2-Demethylmenaquinone 8 + Succinate  (cytosol)

14. succinate dehydrogenase (irreversible), EC 1.3.5.2
   Ubiquinone-8 + Succinate → Fumarate + Ubiquinol-8  (cytosol)

15. fumarate reductase, EC 1.3.99.1
   Fumarate + Ubiquinol-8 → Ubiquinone-8 + Succinate  (cytosol)

16. succinyl-CoA synthetase (ADP-forming), EC 6.2.1.5
   ATP + CoA + Succinate ⇌ ADP + phosphate + Succinyl-CoA  (cytosol)

17. Fumarase, EC 4.2.1.2
   Fumarate + H2O ⇌ L-malate  (cytosol)
   Genes: ERR2221120.contigs.RAST.CDS.2469 or ERR2221120.contigs.RAST.CDS.2470

Genes: ERR2221120.contigs.RAST.CDS.2858, ERR2221120.contigs.RAST.CDS.2562, ERR2221120.contigs.RAST.CDS.2561, ERR2221120.contigs.RAST.CDS.2563, ERR2221120.contigs.RAST.CDS.2469, ERR2221120.contigs.RAST.CDS.2470, ERR2221120.contigs.RAST.CDS.2859, ERR2221120.contigs.RAST.CDS.3680, ERR2221120.contigs.RAST.CDS.24, ERR2221120.contigs.RAST.CDS.1468, ERR2221120.contigs.RAST.CDS.3678, ERR2221120.contigs.RAST.CDS.26, ERR2221120.contigs.RAST.CDS.1470, ERR2221120.contigs.RAST.CDS.25, ERR2221120.contigs.RAST.CDS.3679, ERR2221120.contigs.RAST.CDS.1469, ERR2221120.contigs.RAST.CDS.23, ERR2221120.contigs.RAST.CDS.3681